Pathway: Peptidoglycan biosynthesis - Marinobacter salinus
KEGG pathway msq00550
Organism: Marinobacter salinus (Prokaryotes > Bacteria > other Gammaproteobacteria > Marinobacter)
Projected from a reference pathway through KEGG orthologs, so not all of it need apply to this organism.
Class: Metabolism > Glycan biosynthesis and metabolism

[Reactions]
- UDP-N-acetyl-alpha-D-glucosamine => UDP-N-acetyl-3-(1-carboxyvinyl)-D-glucosamine. Phosphoenolpyruvate + UDP-N-acetyl-alpha-D-glucosamine <=> UDP-N-acetyl-3-(1-carboxyvinyl)-D-glucosamine + Orthophosphate (R00660, EC 2.5.1.7). Catalysed by UDP-N-acetylglucosamine 1-carboxyvinyltransferase: BKP64_02270.
- UDP-N-acetyl-3-(1-carboxyvinyl)-D-glucosamine => UDP-N-acetylmuramate. UDP-N-acetylmuramate + NAD+ <=> UDP-N-acetyl-3-(1-carboxyvinyl)-D-glucosamine + NADH + H+ (R03191, EC 1.3.1.98). Catalysed by UDP-N-acetylmuramate dehydrogenase: BKP64_04110.
- UDP-N-acetylmuramate => UDP-N-acetylmuramoyl-L-alanine. ATP + UDP-N-acetylmuramate + L-Alanine <=> ADP + Orthophosphate + UDP-N-acetylmuramoyl-L-alanine (R03193, EC 6.3.2.8). Catalysed by UDP-N-acetylmuramate--alanine ligase: BKP64_11505.
- UDP-N-acetylmuramoyl-L-alanine => UDP-N-acetylmuramoyl-L-alanyl-D-glutamate. ATP + UDP-N-acetylmuramoyl-L-alanine + D-Glutamate <=> ADP + Orthophosphate + UDP-N-acetylmuramoyl-L-alanyl-D-glutamate (R02783, EC 6.3.2.9). Catalysed by UDP-N-acetylmuramoylalanine--D-glutamate ligase: murD (BKP64_11520).
- UDP-N-acetylmuramoyl-L-alanyl-gamma-D-glutamyl-L-lysine + D-Alanyl-D-alanine => UDPMurNAc(oyl-L-Ala-D-gamma-Glu-L-Lys-D-Ala-D-Ala). ATP + UDP-N-acetylmuramoyl-L-alanyl-gamma-D-glutamyl-L-lysine + D-Alanyl-D-alanine <=> ADP + Orthophosphate + UDPMurNAc(oyl-L-Ala-D-gamma-Glu-L-Lys-D-Ala-D-Ala) (R04573, EC 6.3.2.10). Catalysed by UDP-N-acetylmuramoyl-tripeptide--D-alanyl-D-alanine ligase: BKP64_11530.
- UDPMurNAc(oyl-L-Ala-D-gamma-Glu-L-Lys-D-Ala-D-Ala) + di-trans,poly-cis-Undecaprenyl phosphate => MurAc(oyl-L-Ala-D-gamma-Glu-L-Lys-D-Ala-D-Ala)-diphospho-undecaprenol. UDPMurNAc(oyl-L-Ala-D-gamma-Glu-L-Lys-D-Ala-D-Ala) + di-trans,poly-cis-Undecaprenyl phosphate <=> UMP + MurAc(oyl-L-Ala-D-gamma-Glu-L-Lys-D-Ala-D-Ala)-diphospho-undecaprenol (R05629, EC 2.7.8.13). Catalysed by phospho-N-acetylmuramoyl-pentapeptide-transferase: BKP64_11525.
- MurAc(oyl-L-Ala-D-gamma-Glu-L-Lys-D-Ala-D-Ala)-diphospho-undecaprenol => Undecaprenyl-diphospho-N-acetylmuramoyl-(N-acetylglucosamine)-L-alanyl-gamma-D-glutamyl-L-lysyl-D-alanyl-D-alanine. MurAc(oyl-L-Ala-D-gamma-Glu-L-Lys-D-Ala-D-Ala)-diphospho-undecaprenol + UDP-N-acetyl-alpha-D-glucosamine <=> Undecaprenyl-diphospho-N-acetylmuramoyl-(N-acetylglucosamine)-L-alanyl-gamma-D-glutamyl-L-lysyl-D-alanyl-D-alanine + UDP (R05662, EC 2.4.1.227). Catalysed by UDP-N-acetylglucosamine--N-acetylmuramyl-(pentapeptide) pyrophosphoryl-undecaprenol N-acetylglucosamine transferase: BKP64_11510.
- UDP-N-acetylmuramoyl-L-alanyl-D-glutamate => UDP-N-acetylmuramoyl-L-alanyl-gamma-D-glutamyl-meso-2,6-diaminopimelate. ATP + UDP-N-acetylmuramoyl-L-alanyl-D-glutamate + meso-2,6-Diaminoheptanedioate <=> ADP + Orthophosphate + UDP-N-acetylmuramoyl-L-alanyl-gamma-D-glutamyl-meso-2,6-diaminopimelate (R02788, EC 6.3.2.13). Catalysed by UDP-N-acetylmuramoyl-L-alanyl-D-glutamate--2,6-diaminopimelate ligase: BKP64_11535.
- UDP-N-acetylmuramoyl-L-alanyl-gamma-D-glutamyl-meso-2,6-diaminopimelate + D-Alanyl-D-alanine => UDP-N-acetylmuramoyl-L-alanyl-D-glutamyl-6-carboxy-L-lysyl-D-alanyl-D-alanine. ATP + UDP-N-acetylmuramoyl-L-alanyl-gamma-D-glutamyl-meso-2,6-diaminopimelate + D-Alanyl-D-alanine <=> ADP + Orthophosphate + UDP-N-acetylmuramoyl-L-alanyl-D-glutamyl-6-carboxy-L-lysyl-D-alanyl-D-alanine (R04617, EC 6.3.2.10). Catalysed by UDP-N-acetylmuramoyl-tripeptide--D-alanyl-D-alanine ligase: BKP64_11530.
- UDP-N-acetylmuramoyl-L-alanyl-D-glutamyl-6-carboxy-L-lysyl-D-alanyl-D-alanine + di-trans,poly-cis-Undecaprenyl phosphate => Undecaprenyl-diphospho-N-acetylmuramoyl-L-alanyl-D-glutamyl-meso-2,6-diaminopimeloyl-D-alanyl-D-alanine. UDP-N-acetylmuramoyl-L-alanyl-D-glutamyl-6-carboxy-L-lysyl-D-alanyl-D-alanine + di-trans,poly-cis-Undecaprenyl phosphate <=> UMP + Undecaprenyl-diphospho-N-acetylmuramoyl-L-alanyl-D-glutamyl-meso-2,6-diaminopimeloyl-D-alanyl-D-alanine (R05630, EC 2.7.8.13). Catalysed by phospho-N-acetylmuramoyl-pentapeptide-transferase: BKP64_11525.
- Undecaprenyl-diphospho-N-acetylmuramoyl-L-alanyl-D-glutamyl-meso-2,6-diaminopimeloyl-D-alanyl-D-alanine => Undecaprenyl-diphospho-N-acetylmuramoyl-(N-acetylglucosamine)-L-alanyl-D-glutamyl-meso-2,6-diaminopimeloyl-D-alanyl-D-alanine. Undecaprenyl-diphospho-N-acetylmuramoyl-L-alanyl-D-glutamyl-meso-2,6-diaminopimeloyl-D-alanyl-D-alanine + UDP-N-acetyl-alpha-D-glucosamine <=> Undecaprenyl-diphospho-N-acetylmuramoyl-(N-acetylglucosamine)-L-alanyl-D-glutamyl-meso-2,6-diaminopimeloyl-D-alanyl-D-alanine + UDP (R05032, EC 2.4.1.227). Catalysed by UDP-N-acetylglucosamine--N-acetylmuramyl-(pentapeptide) pyrophosphoryl-undecaprenol N-acetylglucosamine transferase: BKP64_11510.
- UDP-N-acetyl-3-(1-carboxyvinyl)-D-glucosamine => UDP-N-acetylmuramate. UDP-N-acetylmuramate + NADP+ <=> UDP-N-acetyl-3-(1-carboxyvinyl)-D-glucosamine + NADPH + H+ (R03192, EC 1.3.1.98). Catalysed by UDP-N-acetylmuramate dehydrogenase: BKP64_04110.
- D-Alanine <=> D-Alanyl-D-alanine. ATP + 2 D-Alanine <=> ADP + Orthophosphate + D-Alanyl-D-alanine (R01150, EC 6.3.2.4). Catalysed by D-alanine-D-alanine ligase: BKP64_11500.
- trans,trans-Farnesyl diphosphate => di-trans,poly-cis-Undecaprenyl diphosphate. trans,trans-Farnesyl diphosphate + 8 Isopentenyl diphosphate <=> di-trans,poly-cis-Undecaprenyl diphosphate + 8 Diphosphate (R06447, EC 2.5.1.31). Catalysed by undecaprenyl diphosphate synthase: BKP64_08570.
- di-trans,poly-cis-Undecaprenyl diphosphate => di-trans,poly-cis-Undecaprenyl phosphate. di-trans,poly-cis-Undecaprenyl diphosphate + H2O <=> di-trans,poly-cis-Undecaprenyl phosphate + Orthophosphate (R05627, EC 3.6.1.27). Catalysed by undecaprenyl-diphosphatase: BKP64_16705; undecaprenyl-diphosphatase: BKP64_10510.

[Other genes on the map]
- BKP64_01265: monofunctional biosynthetic peptidoglycan transglycosylase [K03814; EC 2.4.99.28]
- BKP64_11970: peptidase [K05366; EC 2.4.99.28, 3.4.16.4]
- BKP64_12680: penicillin-binding protein 1B [K05365; EC 2.4.99.28, 3.4.16.4]
- BKP64_11320: penicillin-binding protein 2 [K05515; EC 3.4.16.4]
- BKP64_11540: cell division protein [K03587; EC 3.4.16.4]
- BKP64_11305: serine-type D-Ala-D-Ala carboxypeptidase [K07258; EC 3.4.16.4]
- BKP64_10010: D-alanyl-D-alanine carboxypeptidase/D-alanyl-D-alanine-endopeptidase [K07259; EC 3.4.16.4, 3.4.21.-]
